1-deoxy-D-xylulose 5-phosphate biosynthesis in Pseudoalteromonas ruthenica

Class: Metabolic intermediate biosynthesis. Proteins placed by automatic annotation (unreviewed entries).

Sub-pathway: 1-deoxy-D-xylulose 5-phosphate from D-glyceraldehyde 3-phosphate and pyruvate
Step 1 of 1: 1-deoxy-D-xylulose-5-phosphate synthase (EC 2.2.1.7). Genes: dxs (TW72_11020, A0A0F4PIK7)
  D-glyceraldehyde 3-phosphate + pyruvate + H(+) = 1-deoxy-D-xylulose 5-phosphate + CO2 [RHEA:12605]
